LPS lipid A biosynthesis in Williamsia sterculiae

Class: Bacterial outer membrane biogenesis. Proteins placed by automatic annotation (unreviewed entries).

Member: UDP-N-acetylglucosamine diphosphorylase (EC 2.7.7.23); glucosamine-1-phosphate N-acetyltransferase (EC 2.3.1.157). Genes: glmU (SAMN05445060_0796, A0A1N7DP14)
  N-acetyl-alpha-D-glucosamine 1-phosphate + UTP + H(+) = UDP-N-acetyl-alpha-D-glucosamine + diphosphate [RHEA:13509]
  alpha-D-glucosamine 1-phosphate + acetyl-CoA = N-acetyl-alpha-D-glucosamine 1-phosphate + CoA + H(+) [RHEA:13725]
